Lipoprotein biosynthesis (N-acyl transfer) in Kaistia soli DSM 19436

Class: Protein modification. Proteins placed by automatic annotation (unreviewed entries).

Member: apolipoprotein N-acyltransferase (EC 2.3.1.269). Genes: lnt (SAMN02745157_2637, A0A1M5DD61)
  N-terminal S-1,2-diacyl-sn-glyceryl-L-cysteinyl-[lipoprotein] + a glycerophospholipid = N-acyl-S-1,2-diacyl-sn-glyceryl-L-cysteinyl-[lipoprotein] + a 2-acyl-sn-glycero-3-phospholipid + H(+) [RHEA:48228]
